A KEGG organism pathway
Organism: Kitasatospora cathayae (Prokaryotes > Bacteria > Actinomycetota > Kitasatospora)
The steps and any description are KEGG's general ones. This genome's genes are matched to them by orthology.
Only part of this genome's gene assignments is listed here.

## Reaction sequence 1 (genes listed for only part of it)
(1) L-Glutamate => 4-Aminobutanoate. L-Glutamate <=> 4-Aminobutanoate + CO2 (R00261, EC 4.1.1.15). Catalysed by glutamate decarboxylase: O1G21_26195.
(2) 4-Aminobutanoate <=> Succinate semialdehyde. 4-Aminobutanoate + 2-Oxoglutarate <=> Succinate semialdehyde + L-Glutamate (R01648, EC 2.6.1.19). Catalysed by 4-aminobutyrate aminotransferase / (S)-3-amino-2-methylpropionate transaminase / 5-aminovalerate transaminase: gabT (O1G21_25120).
(3) Succinate semialdehyde => Succinate. Reaction R00713 or R00714.

## Further reactions
- L-Glutamate <=> Ammonia + 2-Oxoglutarate. L-Glutamate + NAD+ + H2O <=> 2-Oxoglutarate + Ammonia + NADH + H+ (R00243, EC 1.4.1.2). Catalysed by glutamate dehydrogenase: O1G21_24050.
- L-Glutamate <=> Ammonia + 2-Oxoglutarate. L-Glutamate + NADP+ + H2O <=> 2-Oxoglutarate + Ammonia + NADPH + H+ (R00248, EC 1.4.1.13). Catalysed by glutamate synthase (NADPH) large chain: gltB (O1G21_28260).
- L-Glutamine + 2-Oxoglutarate => L-Glutamate. 2 L-Glutamate + NADP+ <=> L-Glutamine + 2-Oxoglutarate + NADPH + H+ (R00114, EC 1.4.1.13). Catalysed by glutamate synthase (NADPH) large chain: gltB.
- L-Glutamine => Ammonia + L-Glutamate. L-Glutamine + H2O <=> L-Glutamate + Ammonia (R00256, EC 3.5.1.2, 6.3.5.5). Catalysed by glutaminase: O1G21_06470; carbamoyl-phosphate synthase large subunit: carB (O1G21_31415); carbamoyl-phosphate synthase small subunit: carA (O1G21_31410); phosphoribosylformylglycinamidine synthase subunit PurQ / glutaminase: purQ (O1G21_20125).
- L-Glutamine => Carbamoyl phosphate. 2 ATP + L-Glutamine + HCO3- + H2O <=> 2 ADP + Orthophosphate + L-Glutamate + Carbamoyl phosphate (R00575, EC 6.3.5.5). Catalysed by carbamoyl-phosphate synthase large subunit: carB; carbamoyl-phosphate synthase small subunit: carA.
- L-Glutamine => 5-Phosphoribosylamine. 5-Phosphoribosylamine + Diphosphate + L-Glutamate <=> L-Glutamine + 5-Phospho-alpha-D-ribose 1-diphosphate + H2O (R01072, EC 2.4.2.14). Catalysed by amidophosphoribosyltransferase: purF (O1G21_18660).
- (S)-1-Pyrroline-5-carboxylate <=> L-Glutamate. (S)-1-Pyrroline-5-carboxylate + NAD+ + 2 H2O <=> L-Glutamate + NADH + H+ (R00707, EC 1.2.1.88). Catalysed by 1-pyrroline-5-carboxylate dehydrogenase: pruA (O1G21_12170), pruA (O1G21_24045).
- (S)-1-Pyrroline-5-carboxylate <=> L-Glutamate. (S)-1-Pyrroline-5-carboxylate + NADP+ + 2 H2O <=> L-Glutamate + NADPH + H+ (R00708, EC 1.2.1.88). Catalysed by 1-pyrroline-5-carboxylate dehydrogenase: pruA.
- Pyruvate => L-Alanine. L-Alanine + NAD+ + H2O <=> Pyruvate + Ammonia + NADH + H+ (R00396, EC 1.4.1.1). Catalysed by alanine dehydrogenase: ald (O1G21_11400).
- L-Aspartate => Fumarate. L-Aspartate <=> Fumarate + Ammonia (R00490, EC 4.3.1.1). Catalysed by aspartate ammonia-lyase: aspA (O1G21_04570).
- L-Aspartate <=> L-Asparagine. ATP + L-Aspartate + L-Glutamine + H2O <=> AMP + Diphosphate + L-Asparagine + L-Glutamate (R00578, EC 6.3.5.4). Catalysed by asparagine synthase (glutamine-hydrolysing): asnB (O1G21_03945), asnB (O1G21_06105), asnB (O1G21_10020), asnB (O1G21_10640).
- N6-(1,2-Dicarboxyethyl)-AMP => Fumarate. N6-(1,2-Dicarboxyethyl)-AMP <=> Fumarate + AMP (R01083, EC 4.3.2.2). Catalysed by adenylosuccinate lyase: purB (O1G21_07135).
- L-Aspartate => N-(L-Arginino)succinate. ATP + L-Citrulline + L-Aspartate <=> AMP + Diphosphate + N-(L-Arginino)succinate (R01954, EC 6.3.4.5). Catalysed by argininosuccinate synthase: argG (O1G21_36925).
- N-(L-Arginino)succinate => Fumarate. N-(L-Arginino)succinate <=> Fumarate + L-Arginine (R01086, EC 4.3.2.1). Catalysed by argininosuccinate lyase: argH (O1G21_30930).

Name of this pathway: Alanine, aspartate and glutamate metabolism - Kitasatospora cathayae
KEGG pathway kch00250
Class: Metabolism > Amino acid metabolism
